Pathway: Histidine metabolism - Enterobacter pseudoroggenkampii
KEGG pathway epu00340
Organism: Enterobacter pseudoroggenkampii (Prokaryotes > Bacteria > Enterobacteria > Enterobacter)
Genes are placed on KEGG's reference pathway by orthology. The organism may not use every step.
Class: Metabolism > Amino acid metabolism

Histidine biosynthesis, PRPP => histidine (module M00026, complete in this genome):
(1) 5-Phospho-alpha-D-ribose 1-diphosphate <=> 1-(5-Phospho-D-ribosyl)-ATP. 1-(5-Phospho-D-ribosyl)-ATP + Diphosphate <=> ATP + 5-Phospho-alpha-D-ribose 1-diphosphate (R01071, EC 2.4.2.17). Catalysed by ATP phosphoribosyltransferase: hisG (QVH39_15110).
(2) 1-(5-Phospho-D-ribosyl)-ATP => Phosphoribosyl-AMP. 1-(5-Phospho-D-ribosyl)-ATP + H2O <=> Phosphoribosyl-AMP + Diphosphate (R04035, EC 3.6.1.31). Catalysed by phosphoribosyl-AMP cyclohydrolase / phosphoribosyl-ATP pyrophosphohydrolase: hisIE (QVH39_15145).
(3) Phosphoribosyl-AMP => 5-(5-Phospho-D-ribosylaminoformimino)-1-(5-phosphoribosyl)-imidazole-4-carboxamide. Phosphoribosyl-AMP + H2O <=> 5-(5-Phospho-D-ribosylaminoformimino)-1-(5-phosphoribosyl)-imidazole-4-carboxamide (R04037, EC 3.5.4.19). Catalysed by phosphoribosyl-AMP cyclohydrolase / phosphoribosyl-ATP pyrophosphohydrolase: hisIE.
(4) 5-(5-Phospho-D-ribosylaminoformimino)-1-(5-phosphoribosyl)-imidazole-4-carboxamide <=> N-(5'-Phospho-D-1'-ribulosylformimino)-5-amino-1-(5''-phospho-D-ribosyl)-4-imidazolecarboxamide (R04640, EC 5.3.1.16). Catalysed by phosphoribosylformimino-5-aminoimidazole carboxamide ribotide isomerase: hisA (QVH39_15135).
(5) N-(5'-Phospho-D-1'-ribulosylformimino)-5-amino-1-(5''-phospho-D-ribosyl)-4-imidazolecarboxamide => D-erythro-1-(Imidazol-4-yl)glycerol 3-phosphate. N-(5'-Phospho-D-1'-ribulosylformimino)-5-amino-1-(5''-phospho-D-ribosyl)-4-imidazolecarboxamide + L-Glutamine <=> D-erythro-1-(Imidazol-4-yl)glycerol 3-phosphate + 1-(5'-Phosphoribosyl)-5-amino-4-imidazolecarboxamide + L-Glutamate (R04558, EC 4.3.2.10). Catalysed by imidazole glycerol-phosphate synthase subunit HisF: hisF (QVH39_15140); imidazole glycerol-phosphate synthase subunit HisH: hisH (QVH39_15130).
(6) D-erythro-1-(Imidazol-4-yl)glycerol 3-phosphate => 3-(Imidazol-4-yl)-2-oxopropyl phosphate. D-erythro-1-(Imidazol-4-yl)glycerol 3-phosphate <=> 3-(Imidazol-4-yl)-2-oxopropyl phosphate + H2O (R03457, EC 4.2.1.19). Catalysed by imidazoleglycerol-phosphate dehydratase / histidinol-phosphatase: hisB (QVH39_15125).
(7) 3-(Imidazol-4-yl)-2-oxopropyl phosphate <=> L-Histidinol phosphate. L-Histidinol phosphate + 2-Oxoglutarate <=> 3-(Imidazol-4-yl)-2-oxopropyl phosphate + L-Glutamate (R03243, EC 2.6.1.9). Catalysed by histidinol-phosphate aminotransferase: hisC (QVH39_15120).
(8) L-Histidinol phosphate => L-Histidinol. L-Histidinol phosphate + H2O <=> L-Histidinol + Orthophosphate (R03013, EC 3.1.3.15). Catalysed by imidazoleglycerol-phosphate dehydratase / histidinol-phosphatase: hisB.
(9) L-Histidinol => L-Histidinal. L-Histidinol + NAD+ <=> L-Histidinal + NADH + H+ (R03012, EC 1.1.1.23). Catalysed by histidinol dehydrogenase: hisD (QVH39_15115).
(10) L-Histidinal => L-Histidine. L-Histidinal + H2O + NAD+ <=> L-Histidine + NADH + H+ (R01163, EC 1.1.1.23). Catalysed by histidinol dehydrogenase: hisD.

Histidine degradation, histidine => N-formiminoglutamate => glutamate (module M00045, complete in this genome):
(1) L-Histidine => Urocanate. L-Histidine <=> Urocanate + Ammonia (R01168, EC 4.3.1.3). Catalysed by histidine ammonia-lyase: hutH (QVH39_06570).
(2) Urocanate => 4-Imidazolone-5-propanoate. 4-Imidazolone-5-propanoate <=> Urocanate + H2O (R02914, EC 4.2.1.49). Catalysed by urocanate hydratase: hutU (QVH39_06565).
(3) 4-Imidazolone-5-propanoate => N-Formimino-L-glutamate. 4-Imidazolone-5-propanoate + H2O <=> N-Formimino-L-glutamate (R02288, EC 3.5.2.7). Catalysed by imidazolonepropionase: hutI (QVH39_06550).
(4) N-Formimino-L-glutamate => N-Formyl-L-glutamate. Reaction R02286. No gene is listed for this step.
(5) N-Formyl-L-glutamate => L-Glutamate. Reaction R00525. No gene is listed for this step.
  Alternative to steps 4-5: N-Formimino-L-glutamate => L-Glutamate. N-Formimino-L-glutamate + H2O <=> L-Glutamate + Formamide (R02285, EC 3.5.3.8). Catalysed by formiminoglutamase: hutG (QVH39_06555).

Further reactions:
  Imidazole-4-acetaldehyde => Imidazole-4-acetate. Imidazole-4-acetaldehyde + NAD+ + H2O <=> Imidazole-4-acetate + NADH + H+ (R04065, EC 1.2.1.3). Catalysed by aldehyde dehydrogenase (NAD+): QVH39_02780.

Modules complete in this genome:
  Histidine biosynthesis, PRPP => histidine (M00026)
  Histidine degradation, histidine => N-formiminoglutamate => glutamate (M00045)
